A KEGG organism pathway
Organism: Clostridium carboxidivorans (Prokaryotes > Bacteria > Clostridia > Clostridium)
The steps and any description are KEGG's general ones. This genome's genes are matched to them by orthology.

Reactions
  Acetoacetyl-CoA => Acetyl-CoA. 2 Acetyl-CoA <=> CoA + Acetoacetyl-CoA (R00238, EC 2.3.1.9). Catalysed by acetyl-CoA C-acetyltransferase: Ccar_01410, Ccar_04220, Ccar_22790.
  L-Lysine <=> D-Lysine (R00460, EC 5.1.1.10). Catalysed by amino-acid racemase: Ccar_08485.
  Enzyme N6-(dihydrolipoyl)lysine => Enzyme N6-(lipoyl)lysine. Enzyme N6-(dihydrolipoyl)lysine + NAD+ <=> Enzyme N6-(lipoyl)lysine + NADH + H+ (R07618, EC 1.8.1.4). Catalysed by dihydrolipoyl dehydrogenase: Ccar_18810.
  L-3-Aminobutyryl-CoA => Crotonoyl-CoA. L-3-Aminobutyryl-CoA <=> Crotonoyl-CoA + Ammonia (R03030, EC 4.3.1.14). Catalysed by 3-aminobutyryl-CoA ammonia-lyase: Ccar_06920, Ccar_06925, Ccar_23765, Ccar_23770.

The pathway described above: Lysine degradation - Clostridium carboxidivorans
KEGG pathway cck00310
Class: Metabolism > Amino acid metabolism
